A KEGG organism pathway
Organism: Lentzea xerophila (Prokaryotes > Bacteria > Actinomycetota > Lentzea)
The steps and any description are KEGG's general ones. This genome's genes are matched to them by orthology.
Only part of this genome's gene assignments is listed here.

Reaction sequence 1 (genes listed for only part of it)
1) D-Glyceraldehyde 3-phosphate + Pyruvate <=> 1-Deoxy-D-xylulose 5-phosphate. Reaction R05636.
2) 1-Deoxy-D-xylulose 5-phosphate => 2-C-Methyl-D-erythritol 4-phosphate. 2-C-Methyl-D-erythritol 4-phosphate + NADP+ <=> 1-Deoxy-D-xylulose 5-phosphate + NADPH + H+ (R05688, EC 1.1.1.267). Catalysed by 1-deoxy-D-xylulose-5-phosphate reductoisomerase: dxr (ACRSBM_04740).
3) 2-C-Methyl-D-erythritol 4-phosphate => 4-(Cytidine 5'-diphospho)-2-C-methyl-D-erythritol. Reaction R05633.
4) 4-(Cytidine 5'-diphospho)-2-C-methyl-D-erythritol => 2-Phospho-4-(cytidine 5'-diphospho)-2-C-methyl-D-erythritol. Reaction R05634.
5) 2-Phospho-4-(cytidine 5'-diphospho)-2-C-methyl-D-erythritol => 2-C-Methyl-D-erythritol 2,4-cyclodiphosphate. 2-Phospho-4-(cytidine 5'-diphospho)-2-C-methyl-D-erythritol <=> 2-C-Methyl-D-erythritol 2,4-cyclodiphosphate + CMP (R05637, EC 4.6.1.12). Catalysed by 2-C-methyl-D-erythritol 2,4-cyclodiphosphate synthase: ispF (ACRSBM_38185).
6) 2-C-Methyl-D-erythritol 2,4-cyclodiphosphate => 1-Hydroxy-2-methyl-2-butenyl 4-diphosphate. 2-C-Methyl-D-erythritol 2,4-cyclodiphosphate + 2 Reduced ferredoxin <=> 1-Hydroxy-2-methyl-2-butenyl 4-diphosphate + H2O + 2 Oxidized ferredoxin (R08689, EC 1.17.7.1). Catalysed by (E)-4-hydroxy-3-methylbut-2-enyl-diphosphate synthase: ispG (ACRSBM_04750). Alternatively: 1-Hydroxy-2-methyl-2-butenyl 4-diphosphate + H2O + Oxidized flavodoxin <=> 2-C-Methyl-D-erythritol 2,4-cyclodiphosphate + Reduced flavodoxin (R10859, EC 1.17.7.3). Catalysed by (E)-4-hydroxy-3-methylbut-2-enyl-diphosphate synthase: ispG.
7) 1-Hydroxy-2-methyl-2-butenyl 4-diphosphate => Isopentenyl diphosphate. Reaction R05884.
8) Isopentenyl diphosphate <=> Dimethylallyl diphosphate (R01123, EC 5.3.3.2). Catalysed by isopentenyl-diphosphate Delta-isomerase: idi (ACRSBM_23765).

Reaction sequence 2
1) Dimethylallyl diphosphate + Isopentenyl diphosphate => Geranyl diphosphate. Dimethylallyl diphosphate + Isopentenyl diphosphate <=> Diphosphate + Geranyl diphosphate (R01658, EC 2.5.1.1). Catalysed by geranylgeranyl diphosphate synthase, type I: ACRSBM_27260, ACRSBM_29815.
2) Geranyl diphosphate + Isopentenyl diphosphate => trans,trans-Farnesyl diphosphate. Geranyl diphosphate + Isopentenyl diphosphate <=> Diphosphate + trans,trans-Farnesyl diphosphate (R02003, EC 2.5.1.10). Catalysed by geranylgeranyl diphosphate synthase, type I: ACRSBM_27260, ACRSBM_29815.
3) trans,trans-Farnesyl diphosphate + Isopentenyl diphosphate => Geranylgeranyl diphosphate. trans,trans-Farnesyl diphosphate + Isopentenyl diphosphate <=> Diphosphate + Geranylgeranyl diphosphate (R02061, EC 2.5.1.29). Catalysed by geranylgeranyl diphosphate synthase, type I: ACRSBM_27260, ACRSBM_29815.

Further reactions
  Acetyl-CoA <=> Acetoacetyl-CoA. 2 Acetyl-CoA <=> CoA + Acetoacetyl-CoA (R00238, EC 2.3.1.9). Catalysed by acetyl-CoA C-acetyltransferase: ACRSBM_06240.
  S-Farnesyl protein => Protein C-terminal S-farnesyl-L-cysteine. S-Farnesyl protein + H2O <=> Protein C-terminal S-farnesyl-L-cysteine + Peptide (R09845, EC 3.4.24.84). Catalysed by STE24 endopeptidase: ACRSBM_09840.

The pathway described above: Terpenoid backbone biosynthesis - Lentzea xerophila
KEGG pathway lxr00900
Class: Metabolism > Metabolism of terpenoids and polyketides

Modules complete in this genome
  C10-C20 isoprenoid biosynthesis, bacteria (M00364)
  C10-C20 isoprenoid biosynthesis, archaea (M00365)
  C5 isoprenoid biosynthesis, non-mevalonate pathway (M00096)
